One subsystem of EMBL GEMs Jiangella alkaliphila DSM 45079, a genome-scale metabolic model of Jiangella alkaliphila DSM 45079: 6 reactions and 3 genes.
The model file names no subsystems; reactions are grouped by the subsystem or pathway that their identifiers have in BiGG, VMH, KEGG or MetaCyc, so a group may be only a fragment of its pathway.

1. Palmitoyl CoA desaturase  n C160CoA   n C161CoA, EC 1.14.19.1
   H+ + NADPH + O2 + Palmitoyl-CoA (n-C16:0CoA) → 2 H2O + Hexadecenoyl-CoA (n-C16:1CoA) + NADP+  (cytosol)
   Genes: WP_046769353.1

2. FAO11
   ATP + 8 CoA + 6 FAD + 7 H2O + Hexadecenoate (n-C16:1) + 7 NAD+ → 8 Acetyl-CoA + AMP + 6 FADH2 + 7 H+ + 7 NADH + Diphosphate  (cytosol)

3. Fatty acid oxidation (n-C16:0)
   ATP + 8 CoA + 7 FAD + 7 H2O + Hexadecanoate (n-C16:0) + 7 NAD+ → 8 Acetyl-CoA + AMP + 7 FADH2 + 7 H+ + 7 NADH + Diphosphate  (cytosol)

4. Fatty acid synthase  n C140, EC 2.3.1.85
   Dodecanoate (n-C12:0) + 3 H+ + Malonyl-CoA + 2 NADPH → CO2 + CoA + H2O + 2 NADP+ + Tetradecanoate (n-C14:0)  (cytosol)
   Genes: WP_046768133.1

5. FAS200
   3 H+ + Malonyl-CoA + 2 NADPH + Octadecanoate (n-C18:0) → CO2 + CoA + H2O + 2 NADP+ + Arachidic acid  (cytosol)

6. Malonyl-CoA Decarboxylase cytoplasmic, EC 4.1.1.9
   H+ + Malonyl-CoA → Acetyl-CoA + CO2  (cytosol)
   Genes: WP_052762085.1

Subsystem: Fatty Acid Metabolism